Pathway: Parkinson disease - Moschus berezovskii (Chinese forest musk deer)
KEGG pathway mbez05012
Organism: Moschus berezovskii (Chinese forest musk deer) (Eukaryotes > Animals > Mammals > Artiodactyla)
Genes are placed on KEGG's reference pathway by orthology. The organism may not use every step.
Class: Human Diseases > Neurodegenerative disease

Parkinson disease (PD) is a progressive neurodegenerative movement disorder that results primarily from the death of dopaminergic (DA) neurons in the substantia nigra pars compacta (SNc). Both environmental factors and mutations in familial PD-linked genes such as SNCA, Parkin, DJ-1, PINK1 and LRRK2 are associated with PD pathogenesis. These pathogenic mutations and environmental factors are known to cause disease due to oxidative stress, intracellular Ca2+ homeostasis impairment, mitochondrial dysfunctions and altered protein handling compromising key roles of DA neuronal function and survival. The demise of DA neurons located in the SNc leads to a drop in the dopaminergic input to the striatum, which is hypothesized to impede movement by inducing hypo and hyper activity in striatal spiny projection neurons (SPNs) of the direct (dSPNs) and indirect (iSPNs) pathways in the basal ganglia, respectively.

[Interactions and regulation (reference wiring, genes placed by orthology)]
- UBA1/UBA7 binds UBA52 group (UBA52, UBC, UBB, 129556906 [RP-L40e], 129536546 [RP-S27Ae], 129549804 [RP-S27Ae], 129564612 [RP-S27Ae], 129539211 [RP-S27Ae], 129539935 [RP-S27Ae], 129541095 [RP-S27Ae]).
- PRKN has lost its interaction with UBE2L3/UBE2L6, the complex of PSMA6 group (PSMA6, PSMA2, PSMA4, PSMA8, PSMA7, PSMA5, PSMA1, PSMA3, PSMB6, PSMB7, PSMB3, PSMB2, PSMB5, PSMB1, PSMB4, 129562506 [PSMA3]) + PSMC2 group (PSMC2, PSMC1, PSMC4, PSMC6, PSMC3, PSMC5, PSMD2, PSMD1, PSMD3, PSMD9, PSMD12, PSMD11, PSMD6, PSMD7, PSMD13, PSMD14, PSMD8, ADRM1, 129549582 [PSMD4], 129548374 [PSMD4]), SNCA, GPR37, SEPTIN5 and SNCAIP.
- UBE2L3/UBE2L6 binds UBA52 group.
- UBA52 group binds UBA52 group.
- SNCA inhibits the complex of PSMA6 group + PSMC2 group.
- SNCA inhibits HSPA5.
- HSPA5 inhibits ATF6, ERN1 and EIF2AK3.
- ATF6 induces expression of DDIT3.
- EIF2AK3 activates EIF2S1.
- EIF2S1 activates ATF4/129540547 [ATF4].
- ATF4/129540547 [ATF4] induces expression of DDIT3.
- ERN1 activates XBP1.
- Adenosine activates ADORA2A.
- ADORA2A activates GNAL/GNAS/129561531 [GNAS].
- GNAL/GNAS/129561531 [GNAS] activates ADCY5.
- ADCY5 activates 3',5'-Cyclic AMP.
- 3',5'-Cyclic AMP activates PRKACA/PRKACB.
- Calcium cation activates CALML4 group (CALML4, CALML6, CALM2, CALM3, CALM1, 129563274 [CALM], 129563997 [CALM], 129564337 [CALM], 129550549 [CALM], 129551800 [CALM], 129554732 [CALM], 129555444 [CALM], 129562351 [CALM]).
- CALML4 group activates CAMK2A group (CAMK2A, CAMK2B, CAMK2D, CAMK2G).
- CAMK2A group activates MAPT by phosphorylation.
- PRKN activates PLCG1.
- PLCG1 activates D-myo-Inositol 1,4,5-trisphosphate and Diacylglycerol.
- D-myo-Inositol 1,4,5-trisphosphate activates ITPR1/ITPR2/ITPR3.
- ITPR1/ITPR2/ITPR3 activates Calcium cation.
- PRKN has lost its interaction with MAOA/MAOB.
- SNCA has lost its interaction with TH.
- Dopamine has lost its interaction with DRD2 and DRD1.
- DRD2 has lost its interaction with GNAI1/GNAI2/GNAI3.
- GNAI1/GNAI2/GNAI3 has lost its interaction with ADCY5.
- DRD1 has lost its interaction with GNAL/GNAS/129561531 [GNAS].
- GNAL/GNAS/129561531 [GNAS] has lost its interaction with ADCY5.
- ADCY5 has lost its interaction with 3',5'-Cyclic AMP.
- 3',5'-Cyclic AMP has lost its interaction with PRKACA/PRKACB.
- SNCA inhibits SLC18A1/SLC18A2.
- Rotenone inhibits ND1 group (ND1, ND2, ND3, ND4, ND4L, ND5, ND6, NDUFV1, NDUFV2, NDUFV3, NDUFA2, NDUFA3, COXFA4L2, COXFA4, NDUFA5, NDUFA6, NDUFA7, NDUFA8, NDUFA9, NDUFA10, NDUFAB1, NDUFA11, NDUFA12, NDUFA13, NDUFB2, NDUFB3, NDUFB4, NDUFB6, NDUFB7, NDUFB8, NDUFB9, NDUFB10, NDUFB11, NDUFS1, NDUFS2, NDUFS3, NDUFS4, NDUFS5, NDUFS6, NDUFS7, NDUFS8, NDUFC1, NDUFC2, 129536909 [NDUFA4], 129557319 [NDUFA5], 129563161 [NDUFB8], 129563333 [NDUFB8], 129538417 [NDUFB8]).
- Manganese inhibits SDHA group (SDHA, SDHB, SDHC, SDHD, 129551518 [SDHD]).
- 1-Methyl-4-phenylpyridinium inhibits ND1 group.
- PINK1 inhibits ND1 group.
- SNCA inhibits ND1 group.
- Calcium cation activates VDAC1 group (VDAC1, SLC25A31, SLC25A4, SLC25A6, SLC25A5, PPIF, VDAC2, VDAC3, 129560157 [VDAC3], 129562882 [VDAC3]).
- VDAC1 group activates CYCS/129536239 [CYC]/129538389 [CYC].
- CYCS/129536239 [CYC]/129538389 [CYC] activates CASP9.
- CASP9 activates CASP3.
- TRAP1 inhibits CYCS/129536239 [CYC]/129538389 [CYC].
- PINK1 has lost its interaction with HTRA2.
- HTRA2 inhibits CYCS/129536239 [CYC]/129538389 [CYC].
- APAF1 activates CASP9.
- Maneb inhibits UQCRFS1 group (UQCRFS1, CYTB, CYC1, UQCRC1, UQCRC2, UQCRH, UQCRB, UQCRQ, 129538687 [QCR7], 129538008 [QCR8]).
- PINK1 has lost its interaction with PRKN.
- PRKN has lost its interaction with MFN2.
- PARK7 has lost its interaction with BCL2L1/129538419 [BCL2L1].
- BCL2L1/129538419 [BCL2L1] has lost its interaction with BAX.
- BAX activates CYCS/129536239 [CYC]/129538389 [CYC].
- PRKN has lost its interaction with BAX.
- SNCA inhibits KIF5A group (KIF5A, KIF5B, KIF5C, KLC4, KLC1, KLC3, KLC2).
- TUBA8 group (TUBA8, TUBAL3, 129536741 [TUBA], 129536760 [TUBA], 129536761 [TUBA], 129536762 [TUBA], 129537982 [TUBA], 129538092 [TUBA]) binds TUBB group (TUBB, TUBB6, TUBB2A, TUBB4A, TUBB4B, TUBB1, TUBB3, 129543045 [TUBB], 129543421 [TUBB], 129558972 [TUBB]).
- Reactive oxygen species inhibits KEAP1 and TXN2/129557163 [TXN]/129540266 [TXN].
- TXN2/129557163 [TXN]/129540266 [TXN] inhibits the complex of DAXX + MAP3K5.
- The complex of DAXX + MAP3K5 activates MAPK9/MAPK10/MAPK8.
- KEAP1 inhibits NFE2L2.
- NFE2L2 induces expression of TXN2/129557163 [TXN]/129540266 [TXN].
- DAXX has lost its interaction with PARK7 and TP53.
- PARK7 has lost its interaction with the complex of DAXX + MAP3K5, NFE2L2 and TP53.
- TP53 induces expression of DUSP1.

[Genes]
- ADORA2A (129542479): adenosine receptor A2a [K04266]
- GNAL (129549795): guanine nucleotide-binding protein G(olf) subunit alpha [K04633]
- GNAS (129561499): guanine nucleotide-binding protein G(s) subunit alpha isoforms short isoform X1 [K04632]
- 129561531: neuroendocrine secretory protein 55 [K04632]
- DRD2 (129553768): D(2) dopamine receptor [K04145]
- GNAI1 (129552346): guanine nucleotide-binding protein G(i) subunit alpha-1 [K04630]
- GNAI2 (129547858): guanine nucleotide-binding protein G(i) subunit alpha-2 [K04630]
- GNAI3 (129541702): guanine nucleotide-binding protein G(i) subunit alpha-3 [K04630]
- ADCY5 (129536585): adenylate cyclase type 5 [K08045; EC 4.6.1.1]
- PRKACA (129558401): cAMP-dependent protein kinase catalytic subunit alpha isoform X1 [K04345; EC 2.7.11.11]
- PRKACB (129540637): cAMP-dependent protein kinase catalytic subunit beta isoform X1 [K04345; EC 2.7.11.11]
- DRD1 (129563245): D(1A) dopamine receptor [K04144]
- UBA1 (129564122): ubiquitin-like modifier-activating enzyme 1 [K03178; EC 6.2.1.45]
- UBA7 (129547849): ubiquitin-like modifier-activating enzyme 7 isoform X1 [K10698; EC 6.2.1.45]
- 129556906: ubiquitin-large subunit ribosomal protein L40e [K02927]
- UBA52 (129558699): ubiquitin-60S ribosomal protein L40 [K02927]
- 129536546: ubiquitin-40S ribosomal protein S27a-like [K02977]
- 129549804: ubiquitin-like [K02977]
- 129564612: ubiquitin-40S ribosomal protein S27a-like [K02977]
- 129539211: ubiquitin-40S ribosomal protein S27a-like [K02977]
- 129539935: LOW QUALITY PROTEIN: ubiquitin-40S ribosomal protein S27a-like [K02977]
- 129541095: ubiquitin-40S ribosomal protein S27a-like [K02977]
- UBC (129542527): LOW QUALITY PROTEIN: polyubiquitin-C [K08770]
- UBB (129544184): polyubiquitin-B [K08770]
- UBE2L3 (129542506): ubiquitin-conjugating enzyme E2 L3 [K04552; EC 2.3.2.23]
- UBE2L6 (129554857): ubiquitin/ISG15-conjugating enzyme E2 L6 [K04553; EC 2.3.2.23]
- UBE2J2 (129551407): ubiquitin-conjugating enzyme E2 J2 [K04554; EC 2.3.2.23]
- UBE2J1 (129560678): ubiquitin-conjugating enzyme E2 J1 [K10578; EC 2.3.2.23]
- UBE2G2 (129548609): ubiquitin-conjugating enzyme E2 G2 isoform X1 [K04555; EC 2.3.2.23]
- UBE2G1 (129538290): ubiquitin-conjugating enzyme E2 G1 [K10575; EC 2.3.2.23]
- PRKN (129561338): E3 ubiquitin-protein ligase parkin isoform X1 [K04556; EC 2.3.2.31]
- SNCA (129562012): alpha-synuclein [K04528]
- GPR37 (129552099): prosaposin receptor GPR37 [K04243]
- SEPTIN5 (129542649): septin-5 isoform X1 [K04557]
- SNCAIP (129558684): synphilin-1 isoform X1 [K04558]
- PSMA6 (129550517): proteasome subunit alpha type-6 [K02730; EC 3.4.25.1]
- PSMA2 (129552575): proteasome subunit alpha type-2 [K02726; EC 3.4.25.1]
- PSMA4 (129550408): proteasome subunit alpha type-4 [K02728; EC 3.4.25.1]
- PSMA8 (129549718): proteasome subunit alpha-type 8 [K02731; EC 3.4.25.1]
- PSMA7 (129561363): proteasome subunit alpha type-7 [K02731; EC 3.4.25.1]
- PSMA5 (129541114): proteasome subunit alpha type-5 [K02729; EC 3.4.25.1]
- PSMA1 (129554486): proteasome subunit alpha type-1 [K02725; EC 3.4.25.1]
- PSMA3 (129562420): proteasome subunit alpha type-3 isoform X1 [K02727; EC 3.4.25.1]
- 129562506: proteasome subunit alpha type-3-like [K02727; EC 3.4.25.1]
- PSMB6 (129537072): proteasome subunit beta type-6 [K02738; EC 3.4.25.1]
- PSMB7 (129539899): proteasome subunit beta type-7 [K02739; EC 3.4.25.1]
- PSMB3 (129544336): proteasome subunit beta type-3 [K02735; EC 3.4.25.1]
- PSMB2 (129540914): proteasome subunit beta type-2 [K02734; EC 3.4.25.1]
- PSMB5 (129562452): proteasome subunit beta type-5 [K02737; EC 3.4.25.1]
- PSMB1 (129560868): proteasome subunit beta type-1 [K02732; EC 3.4.25.1]
- PSMB4 (129540647): proteasome subunit beta type-4 [K02736; EC 3.4.25.1]
- PSMC2 (129552369): 26S proteasome regulatory subunit 7 [K03061]
- PSMC1 (129562511): 26S proteasome regulatory subunit 4 [K03062]
- PSMC4 (129546821): 26S proteasome regulatory subunit 6B [K03063]
- PSMC6 (129562650): 26S proteasome regulatory subunit 10B [K03064]
- PSMC3 (129554823): 26S proteasome regulatory subunit 6A [K03065]
- PSMC5 (129544542): 26S proteasome regulatory subunit 8 isoform X1 [K03066]
- PSMD2 (129545229): 26S proteasome non-ATPase regulatory subunit 2 [K03028]
- PSMD1 (129538585): 26S proteasome non-ATPase regulatory subunit 1 [K03032]
- PSMD3 (129544367): 26S proteasome non-ATPase regulatory subunit 3 [K03033]
- PSMD9 (129542628): 26S proteasome non-ATPase regulatory subunit 9 [K06693]
- PSMD12 (129544562): 26S proteasome non-ATPase regulatory subunit 12 [K03035]
- PSMD11 (129540095): 26S proteasome non-ATPase regulatory subunit 11 [K03036]
- PSMD6 (129547987): 26S proteasome non-ATPase regulatory subunit 6 [K03037]
- PSMD7 (129546950): 26S proteasome non-ATPase regulatory subunit 7 [K03038]
- PSMD13 (129548583): 26S proteasome non-ATPase regulatory subunit 13 [K03039]
- 129549582: 26S proteasome regulatory subunit N10 [K03029]
- 129548374: 26S proteasome regulatory subunit N10 [K03029]
- PSMD14 (129537555): 26S proteasome non-ATPase regulatory subunit 14 [K03030]
- PSMD8 (129546868): 26S proteasome non-ATPase regulatory subunit 8 [K03031]
- ADRM1 (129561284): proteasomal ubiquitin receptor ADRM1 isoform X1 [K06691]
- UCHL1 (129562074): ubiquitin carboxyl-terminal hydrolase isozyme L1 [K05611; EC 3.4.19.12]
- CALML4 (129562982): LOW QUALITY PROTEIN: calmodulin-like protein 4 [K02183]
- 129563274: calmodulin-1-like [K02183]
- 129563997: calmodulin-like [K02183]
- 129564337: calmodulin-1-like [K02183]
- 129550549: calmodulin-1-like [K02183]
- CALML6 (129550970): LOW QUALITY PROTEIN: calmodulin-like protein 6 [K02183]
- 129551800: calmodulin-1-like [K02183]
- CALM2 (129539293): calmodulin-2 isoform X1 [K02183]
- CALM3 (129546635): calmodulin-3 [K02183]
- 129554732: uncharacterized protein LOC129554732 [K02183]
- 129555444: calmodulin-like [K02183]
- 129562351: calmodulin-1-like [K02183]
- CALM1 (129562550): calmodulin-1 isoform X1 [K02183]
- CAMK2A (129558512): calcium/calmodulin-dependent protein kinase type II subunit alpha [K04515; EC 2.7.11.17]
- CAMK2B (129552563): calcium/calmodulin-dependent protein kinase type II subunit beta isoform X1 [K04515; EC 2.7.11.17]
- CAMK2D (129562150): calcium/calmodulin-dependent protein kinase type II subunit delta isoform X1 [K04515; EC 2.7.11.17]
- CAMK2G (129555700): calcium/calmodulin-dependent protein kinase type II subunit gamma isoform X1 [K04515; EC 2.7.11.17]
- MAPT (129544523): microtubule-associated protein tau isoform X1 [K04380]
- RYR3 (129562454): ryanodine receptor 3 isoform X1 [K04963]
- ITPR1 (129548039): inositol 1,4,5-trisphosphate receptor type 1 [K04958]
- ITPR2 (129536224): inositol 1,4,5-trisphosphate receptor type 2 isoform X1 [K04959]
- ITPR3 (129543844): inositol 1,4,5-trisphosphate receptor type 3 isoform X1 [K04960]
- PLCG1 (129563552): 1-phosphatidylinositol 4,5-bisphosphate phosphodiesterase gamma-1 isoform X1 [K01116; EC 3.1.4.11]
- HSPA5 (129539411): endoplasmic reticulum chaperone BiP [K09490; EC 5.6.1.10]
- ATF6 (129540459): cyclic AMP-dependent transcription factor ATF-6 alpha [K09054]
- DDIT3 (129537221): DNA damage-inducible transcript 3 protein [K04452]
- ERN1 (129544549): serine/threonine-protein kinase/endoribonuclease IRE1 [K08852; EC 2.7.11.1, 3.1.26.-]
- XBP1 (129542397): LOW QUALITY PROTEIN: X-box-binding protein 1 [K09027]
- EIF2AK3 (129539222): eukaryotic translation initiation factor 2-alpha kinase 3 isoform X1 [K08860; EC 2.7.11.1]
- EIF2S1 (129562722): eukaryotic translation initiation factor 2 subunit 1 isoform X1 [K03237]
- ATF4 (129536687): cyclic AMP-dependent transcription factor ATF-4 [K04374]
- 129540547: LOW QUALITY PROTEIN: cyclic AMP-dependent transcription factor ATF-4-like [K04374]
- TH (129548408): tyrosine 3-monooxygenase [K00501; EC 1.14.16.2]
- MAOA (129564412): amine oxidase [flavin-containing] A [K00274; EC 1.4.3.4]
- MAOB (129535063): amine oxidase [flavin-containing] B [K00274; EC 1.4.3.4]
- SLC6A3 (129553081): sodium-dependent dopamine transporter [K05036]
- SLC18A1 (129557342): chromaffin granule amine transporter [K08155]
- SLC18A2 (129555318): synaptic vesicular amine transporter [K08155]
- 129535617: natural resistance-associated macrophage protein 2-like [K21398]
- 129535619: natural resistance-associated macrophage protein 2-like isoform X1 [K21398]
- 129537284: natural resistance-associated macrophage protein 2 isoform X1 [K21398]
- SLC39A2 (129563130): zinc transporter ZIP2 isoform X1 [K14709]
- SLC39A3 (129559259): zinc transporter ZIP3 isoform X1 [K14709]
- SLC39A1 (129540566): zinc transporter ZIP1 [K14709]
- SLC39A4 (129560204): zinc transporter ZIP4 [K14710]
- SLC39A5 (129535906): zinc transporter ZIP5 isoform X1 [K14711]
- SLC39A6 (129549621): zinc transporter ZIP6 [K14712]
- SLC39A7 (129543408): zinc transporter SLC39A7 [K14713]
- SLC39A8 (129561519): metal cation symporter ZIP8 isoform X1 [K14714]
- SLC39A9 (129562772): zinc transporter ZIP9 [K14715]
- SLC39A10 (129537604): zinc transporter ZIP10 [K14716]
- SLC39A11 (129544767): zinc transporter ZIP11 isoform X1 [K14717]
- SLC39A12 (129558394): zinc transporter ZIP12 [K14718]
- SLC39A13 (129554822): LOW QUALITY PROTEIN: zinc transporter ZIP13 [K14719]
- SLC39A14 (129556886): metal cation symporter ZIP14 isoform X1 [K14720]
- ND1 (7872555): NADH dehydrogenase subunit 1 [K03878; EC 7.1.1.2]
- ND2 (7872543): NADH dehydrogenase subunit 2 [K03879; EC 7.1.1.2]
- ND3 (7872549): NADH dehydrogenase subunit 3 [K03880; EC 7.1.1.2]
- ND4 (7872551): NADH dehydrogenase subunit 4 [K03881; EC 7.1.1.2]
- ND4L (7872550): NADH dehydrogenase subunit 4L [K03882; EC 7.1.1.2]
- ND5 (7872552): NADH dehydrogenase subunit 5 [K03883; EC 7.1.1.2]
- ND6 (7872553): NADH dehydrogenase subunit 6 [K03884; EC 7.1.1.2]
- NDUFV1 (129548685): NADH dehydrogenase [ubiquinone] flavoprotein 1, mitochondrial [K03942; EC 7.1.1.2]
- NDUFV2 (129549785): NADH dehydrogenase [ubiquinone] flavoprotein 2, mitochondrial [K03943; EC 7.1.1.2]
- NDUFV3 (129548146): NADH dehydrogenase [ubiquinone] flavoprotein 3, mitochondrial isoform X1 [K03944]
- NDUFA2 (129559361): NADH dehydrogenase [ubiquinone] 1 alpha subcomplex subunit 2 [K03946]
- NDUFA3 (129546048): NADH dehydrogenase [ubiquinone] 1 alpha subcomplex subunit 3 isoform X1 [K03947]
- COXFA4L2 (129536721): NADH dehydrogenase [ubiquinone] 1 alpha subcomplex subunit 4-like 2 [K03948]
- 129536909: cytochrome c oxidase subunit NDUFA4-like [K03948]
- COXFA4 (129552258): cytochrome c oxidase subunit NDUFA4 [K03948]
- 129557319: NADH dehydrogenase [ubiquinone] 1 alpha subcomplex subunit 5-like [K03949]
- NDUFA5 (129552607): NADH dehydrogenase [ubiquinone] 1 alpha subcomplex subunit 5 [K03949]
- NDUFA6 (129536257): NADH dehydrogenase [ubiquinone] 1 alpha subcomplex subunit 6 [K03950]
- NDUFA7 (129558629): NADH dehydrogenase [ubiquinone] 1 alpha subcomplex subunit 7 [K03951]
- NDUFA8 (129539677): NADH dehydrogenase [ubiquinone] 1 alpha subcomplex subunit 8 [K03952]
- NDUFA9 (129536388): NADH dehydrogenase [ubiquinone] 1 alpha subcomplex subunit 9, mitochondrial isoform X1 [K03953]
- NDUFA10 (129540843): NADH dehydrogenase [ubiquinone] 1 alpha subcomplex subunit 10, mitochondrial [K03954]
- NDUFAB1 (129545460): acyl carrier protein, mitochondrial [K03955]
- NDUFA11 (129559417): NADH dehydrogenase [ubiquinone] 1 alpha subcomplex subunit 11 [K03956]
- NDUFA12 (129536626): NADH dehydrogenase [ubiquinone] 1 alpha subcomplex subunit 12 [K11352]
- NDUFA13 (129559529): NADH dehydrogenase [ubiquinone] 1 alpha subcomplex subunit 13 [K11353]
- NDUFB2 (129552713): NADH dehydrogenase [ubiquinone] 1 beta subcomplex subunit 2, mitochondrial [K03958]
- NDUFB3 (129538372): NADH dehydrogenase [ubiquinone] 1 beta subcomplex subunit 3 [K03959]
- NDUFB4 (129562206): NADH dehydrogenase [ubiquinone] 1 beta subcomplex subunit 4 [K03960]
- NDUFB6 (129557517): NADH dehydrogenase [ubiquinone] 1 beta subcomplex subunit 6 [K03962]
- NDUFB7 (129558310): NADH dehydrogenase [ubiquinone] 1 beta subcomplex subunit 7 [K03963]
- 129563161: NADH dehydrogenase [ubiquinone] 1 beta subcomplex subunit 8, mitochondrial-like [K03964]
- 129563333: NADH dehydrogenase [ubiquinone] 1 beta subcomplex subunit 8, mitochondrial-like [K03964]
- 129538417: NADH dehydrogenase [ubiquinone] 1 beta subcomplex subunit 8, mitochondrial-like [K03964]
- NDUFB8 (129555441): NADH dehydrogenase [ubiquinone] 1 beta subcomplex subunit 8, mitochondrial [K03964]
- NDUFB9 (129539436): LOW QUALITY PROTEIN: NADH dehydrogenase [ubiquinone] 1 beta subcomplex subunit 9 [K03965]
- NDUFB10 (129545250): NADH dehydrogenase [ubiquinone] 1 beta subcomplex subunit 10 [K03966]
- NDUFB11 (129564391): NADH dehydrogenase [ubiquinone] 1 beta subcomplex subunit 11, mitochondrial [K11351]
- NDUFS1 (129537781): NADH-ubiquinone oxidoreductase 75 kDa subunit, mitochondrial [K03934; EC 7.1.1.2]
- NDUFS2 (129541195): NADH dehydrogenase [ubiquinone] iron-sulfur protein 2, mitochondrial [K03935; EC 7.1.1.2]
- NDUFS3 (129554830): NADH dehydrogenase [ubiquinone] iron-sulfur protein 3, mitochondrial [K03936; EC 7.1.1.2]
- NDUFS4 (129553266): NADH dehydrogenase [ubiquinone] iron-sulfur protein 4, mitochondrial [K03937]
- NDUFS5 (129541431): NADH dehydrogenase [ubiquinone] iron-sulfur protein 5 [K03938]
- NDUFS6 (129553392): NADH dehydrogenase [ubiquinone] iron-sulfur protein 6, mitochondrial [K03939]
- NDUFS7 (129558789): NADH dehydrogenase [ubiquinone] iron-sulfur protein 7, mitochondrial isoform X1 [K03940; EC 7.1.1.2]
- NDUFS8 (129548680): NADH dehydrogenase [ubiquinone] iron-sulfur protein 8, mitochondrial isoform X1 [K03941; EC 7.1.1.2]
- NDUFC1 (129542435): NADH dehydrogenase [ubiquinone] 1 subunit C1, mitochondrial [K03967]
- NDUFC2 (129549039): NADH dehydrogenase [ubiquinone] 1 subunit C2 [K03968]
- SDHA (129553417): succinate dehydrogenase [ubiquinone] flavoprotein subunit, mitochondrial [K00234; EC 1.3.5.1]
- SDHB (129537568): succinate dehydrogenase [ubiquinone] iron-sulfur subunit, mitochondrial [K00235; EC 1.3.5.1]
- SDHC (129540820): succinate dehydrogenase cytochrome b560 subunit, mitochondrial [K00236]
- 129551518: succinate dehydrogenase [ubiquinone] cytochrome b small subunit, mitochondrial-like [K00237]
- SDHD (129554330): succinate dehydrogenase [ubiquinone] cytochrome b small subunit, mitochondrial [K00237]
- UQCRFS1 (129547289): cytochrome b-c1 complex subunit Rieske, mitochondrial [K00411; EC 7.1.1.8]
- CYTB (7872554): cytochrome b [K00412]
- CYC1 (129560239): cytochrome c1, heme protein, mitochondrial [K00413]
- UQCRC1 (129547809): cytochrome b-c1 complex subunit 1, mitochondrial [K00414]
- UQCRC2 (129545439): cytochrome b-c1 complex subunit 2, mitochondrial [K00415]
- UQCRH (129541300): cytochrome b-c1 complex subunit 6, mitochondrial [K00416]
- 129538687: cytochrome b-c1 complex subunit 7-like [K00417]
- UQCRB (129559837): cytochrome b-c1 complex subunit 7 [K00417]
- 129538008: cytochrome b-c1 complex subunit 8-like [K00418]
- UQCRQ (129559505): cytochrome b-c1 complex subunit 8 [K00418]
- COX3 (7872548): cytochrome c oxidase subunit III [K02262]
- COX1 (7872544): cytochrome c oxidase subunit I [K02256; EC 7.1.1.9]
- COX2 (7872545): cytochrome c oxidase subunit II [K02261]
- COX4I1 (129547198): cytochrome c oxidase subunit 4 isoform 1, mitochondrial [K02263]
- COX4I2 (129562077): cytochrome c oxidase subunit 4 isoform 2, mitochondrial [K02263]
- COX5A (129550450): cytochrome c oxidase subunit 5A, mitochondrial [K02264]
- 129539072: cytochrome c oxidase subunit 5A, mitochondrial-like [K02264]
- COX5B (129539786): cytochrome c oxidase subunit 5B, mitochondrial [K02265]
- COX6A2 (129545568): cytochrome c oxidase subunit 6A2, mitochondrial [K02266]
- COX6A1 (129542288): cytochrome c oxidase subunit 6A1, mitochondrial [K02266]
- COX6B2 (129546050): cytochrome c oxidase subunit 6B2 [K02267]
- COX6B1 (129546145): cytochrome c oxidase subunit 6B1 [K02267]
- 129539783: cytochrome c oxidase subunit 6B1-like [K02267]
- COX6C (129559906): cytochrome c oxidase subunit 6C [K02268]
- 129537105: cytochrome c oxidase subunit 7A-related protein, mitochondrial [K02270]
- COX7A1 (129546136): cytochrome c oxidase subunit 7A1, mitochondrial [K02270]
- COX7A2 (129560985): cytochrome c oxidase subunit 7A2, mitochondrial [K02270]
- COX7B (129534867): cytochrome c oxidase subunit 7B, mitochondrial [K02271]
- COX8C (129550158): cytochrome c oxidase subunit 8C, mitochondrial [K02273]
- ATP5F1A (129549821): ATP synthase subunit alpha, mitochondrial [K02132]
- ATP5F1B (129535664): ATP synthase subunit beta, mitochondrial [K02133; EC 7.1.2.2]
- 129549267: LOW QUALITY PROTEIN: ATP synthase subunit beta, mitochondrial-like [K02133; EC 7.1.2.2]
- ATP5F1C (129556910): ATP synthase subunit gamma, mitochondrial isoform X1 [K02136]
- ATP5F1D (129558473): ATP synthase subunit delta, mitochondrial [K02134]
- ATP6 (7872547): ATP synthase F0 subunit 6 [K02126]
- 129536251: LOW QUALITY PROTEIN: ATP synthase F(0) complex subunit B1, mitochondrial-like [K02127]
- ATP5PB (129541042): ATP synthase F(0) complex subunit B1, mitochondrial [K02127]
- ATP5MC2 (129536222): ATP synthase F(0) complex subunit C2, mitochondrial [K02128]
- ATP5MC1 (129544287): ATP synthase F(0) complex subunit C1, mitochondrial [K02128]
- ATP5MC3 (129538226): ATP synthase F(0) complex subunit C3, mitochondrial [K02128]
- ATP5PD (129544741): ATP synthase subunit d, mitochondrial [K02138]
- 129545120: ATP synthase subunit d, mitochondrial-like [K02138]
- 129548151: ATP synthase subunit d, mitochondrial-like [K02138]
- ATP5PO (129552488): ATP synthase subunit O, mitochondrial [K02137]
- ATP8 (7872546): ATP synthase F0 subunit 8 [K02125]
- PINK1 (129538611): serine/threonine-protein kinase PINK1, mitochondrial [K05688; EC 2.7.11.1]
- MCU (129555725): calcium uniporter protein, mitochondrial isoform X1 [K20858]
- LRRK2 (129537027): leucine-rich repeat serine/threonine-protein kinase 2 isoform X1 [K08844; EC 2.7.11.1]
- HTRA2 (129538979): serine protease HTRA2, mitochondrial [K08669; EC 3.4.21.108]
- TRAP1 (129545323): heat shock protein 75 kDa, mitochondrial isoform X1 [K09488]
- VDAC1 (129558217): voltage-dependent anion-selective channel protein 1 [K05862]
- VDAC2 (129555687): voltage-dependent anion-selective channel protein 2 [K15040]
- VDAC3 (129549434): voltage-dependent anion-selective channel protein 3 [K15041]
- 129560157: voltage-dependent anion channel protein 3 [K15041]
- 129562882: voltage-dependent anion channel protein 3 [K15041]
- SLC25A31 (129542617): ADP/ATP translocase 4 [K05863]
- SLC25A4 (129549309): ADP/ATP translocase 1 [K05863]
- SLC25A6 (129564629): ADP/ATP translocase 3 [K05863]
- SLC25A5 (129535024): ADP/ATP translocase 2 [K05863]
- PPIF (129555671): peptidyl-prolyl cis-trans isomerase F, mitochondrial [K09565; EC 5.2.1.8]
- 129536239: cytochrome c [K08738]
- 129538389: cytochrome c [K08738]
- CYCS (129552526): cytochrome c [K08738]
- APAF1 (129535887): apoptotic protease-activating factor 1 isoform X1 [K02084]
- CASP9 (129551377): caspase-9 [K04399; EC 3.4.22.62]
- CASP3 (129549305): caspase-3 [K02187; EC 3.4.22.56]
- PARK7 (129551486): Parkinson disease protein 7 [K05687; EC 3.5.1.124]
- 129538419: Bcl-2-like 1 (apoptosis regulator Bcl-X) [K04570]
- BCL2L1 (129562040): bcl-2-like protein 1 [K04570]
- BAX (129546572): apoptosis regulator BAX isoform X1 [K02159]
- MFN2 (129551548): mitofusin-2 [K06030; EC 3.6.5.-]
- KIF5A (129535944): kinesin heavy chain [K10396; EC 5.6.1.3]
- KIF5B (129558468): kinesin-1 heavy chain isoform X1 [K10396; EC 5.6.1.3]
- KIF5C (129538351): kinesin heavy chain [K10396; EC 5.6.1.3]
- KLC4 (129543512): kinesin light chain 4 [K10407]
- KLC1 (129550693): kinesin light chain 1 isoform X1 [K10407]
- KLC3 (129546675): kinesin light chain 3 [K10407]
- KLC2 (129548736): kinesin light chain 2 isoform X1 [K10407]
- TUBA8 (129536409): tubulin alpha-8 chain [K07374]
- 129536741: LOW QUALITY PROTEIN: tubulin alpha-1B chain-like [K07374]
- 129536760: tubulin alpha-1A chain isoform X1 [K07374]
- 129536761: tubulin alpha-1C chain isoform X1 [K07374]
- 129536762: tubulin alpha-1C chain-like isoform X1 [K07374]
- 129537982: tubulin alpha-4A chain [K07374]
- 129538092: tubulin alpha-1D chain isoform X1 [K07374]
- TUBAL3 (129554739): tubulin alpha chain-like 3 [K07374]
- 129543045: tubulin beta-4B chain-like [K07375]
- TUBB (129543147): tubulin beta chain [K07375]
- 129543421: tubulin beta-2B chain [K07375]
- TUBB6 (129549800): tubulin beta-6 chain [K07375]
- TUBB2A (129543715): tubulin beta-2A chain [K07375]
- 129558972: tubulin beta chain-like [K07375]
- TUBB4A (129559232): tubulin beta-4A chain [K07375]
- TUBB4B (129539645): tubulin beta-4B chain [K07375]
- TUBB1 (129561483): tubulin beta-1 chain [K07375]
- TUBB3 (129547355): uncharacterized protein LOC129547355 [K07375]
- TP53 (129543141): cellular tumor antigen p53 [K04451]
- DUSP1 (129553152): dual specificity protein phosphatase 1 [K21278; EC 3.1.3.16, 3.1.3.48]
- NFE2L2 (129538504): nuclear factor erythroid 2-related factor 2 isoform X1 [K05638]
- TXN2 (129535717): thioredoxin, mitochondrial [K03671]
- 129557163: thioredoxin-like [K03671]
- 129540266: thioredoxin [K03671]
- DAXX (129543652): death domain-associated protein 6 [K02308]
- MAP3K5 (129560696): mitogen-activated protein kinase kinase kinase 5 [K04426; EC 2.7.11.25]
- MAPK9 (129559467): mitogen-activated protein kinase 9 isoform X1 [K04440; EC 2.7.11.24]
- MAPK10 (129561625): mitogen-activated protein kinase 10 [K04440; EC 2.7.11.24]
- MAPK8 (129555633): mitogen-activated protein kinase 8 isoform X1 [K04440; EC 2.7.11.24]
- SOD1 (129552765): superoxide dismutase [Cu-Zn] [K04565; EC 1.15.1.1]
- KEAP1 (129558639): kelch-like ECH-associated protein 1 [K10456]

[Compounds on the reference map, across all species]
ATP; Oxygen; ADP; Orthophosphate; Diphosphate; AMP; Hydrogen peroxide; Manganese; Calcium cation; L-Tyrosine; Diacylglycerol; Adenosine; 3,4-Dihydroxy-L-phenylalanine; 3',5'-Cyclic AMP; Superoxide; D-myo-Inositol 1,4,5-trisphosphate; Dopamine; 3,4-Dihydroxyphenylacetaldehyde; 1-Methyl-4-phenyl-1,2,3,6-tetrahydropyridine; Rotenone; 1-Methyl-4-phenylpyridinium; Paraquat; Maneb; Hydroxyl radical; Dopamine quinone; Reactive oxygen species

[Related pathways]
- Oxidative phosphorylation; Tyrosine metabolism; Proteasome; Calcium signaling pathway; Ubiquitin mediated proteolysis; Mitophagy - animal; Protein processing in endoplasmic reticulum; Apoptosis; Dopaminergic synapse
